# Cobalamin transport and metabolism - Luteipulveratus mongoliensis
KEGG pathway lmoi04980
Organism: Luteipulveratus mongoliensis (Prokaryotes > Bacteria > Actinomycetota > Luteipulveratus)
Derived from the reference map by orthology, which does not show that the pathway is active here.
Class: Organismal Systems > Digestive system

Interactions and regulation (reference wiring, genes placed by orthology)
* VV02_19435 [MMAB] activates Cob(II)alamin by binding.
* Cobamide coenzyme activates VV02_13015 [MUT]/VV02_13020 [MUT].

Genes
* VV02_16020: methionine synthase [K00548; EC 2.1.1.13]
* VV02_19435: Cob(I)yrinic acid a,c-diamide adenosyltransferase [K00798; EC 2.5.1.17]
* VV02_13015: hypothetical protein [K01847; EC 5.4.99.2]
* VV02_13020: methylmalonyl-CoA mutase [K01847; EC 5.4.99.2]
